A KEGG organism pathway
Organism: Schizosaccharomyces pombe (fission yeast) (Eukaryotes > Fungi > Ascomycetes > Schizosaccharomycetes)
The steps and any description are KEGG's general ones. This genome's genes are matched to them by orthology.

Reactions:
L-Aspartate => 4-Phospho-L-aspartate. ATP + L-Aspartate <=> ADP + 4-Phospho-L-aspartate (R00480, EC 2.7.2.4). Catalysed by aspartate kinase: hom3 (2540602).
Sulfate => Adenylyl sulfate. ATP + Sulfate <=> Diphosphate + Adenylyl sulfate (R00529, EC 2.7.7.4). Catalysed by sulfate adenylyltransferase: sua1 (2540422).

Other genes on the map:
hom2 (2539267): putative aspartate semialdehyde dehydrogenase [K00133; EC 1.2.1.11]

Compounds on the reference map, across all species:
S-Adenosyl-L-methionine; Pyruvate; L-Aspartate; Sulfate; L-Arginine; L-Serine; L-Tyrosine; L-Threonine; Adenylyl sulfate; L-Aspartate 4-semialdehyde; Isonocardicin A; 3-(4-Hydroxyphenyl)pyruvate; Nocardicin E; Nocardicin A; 4-Phospho-L-aspartate; (S)-4-Hydroxymandelate; 4-Hydroxyphenylglyoxylate; 2,3,4,5-Tetrahydrodipicolinate; N-Acetyl-L-2-amino-6-oxopimelate; L-4-Hydroxyphenylglycine; SQ 26180; Nocardicin C; Isonocardicin C; Nocardicin G; (2S,4S)-4-Hydroxy-2,3,4,5-tetrahydrodipicolinate; C20911; C20912; C20913; C20914; C20915; C20916; Tabtoxin; Tabtoxinine-beta-lactam; Isotabtoxin; Tabtoxinine-delta-lactam; N1-Acetyl-tabtoxinine-beta-lactam; Sulfazecin; MM 42842; 3alpha-Hydroxy-3-aminoacylmonobactamic acid

Name of this pathway: Monobactam biosynthesis - Schizosaccharomyces pombe (fission yeast)
KEGG pathway spo00261
Class: Metabolism > Biosynthesis of other secondary metabolites

Monobactams are beta-lactam antibiotics containing a monocyclic beta-lactam nucleus, which is structurally different from penicillin and cephalosporin core structures with another fused ring. This diagram shows biosynthesis of nocardicin A, a naturally occurring monobactam, via the pentapeptide formed by condensation of L-4-hydroxyphenylglycine (L-pHPG), L-arginine and L-serine. Other naturally occurring monobactams are also shown but the biosynthetic pathway is not yet fully characterized. Sulfazecin and other 3-aminomonobactamic acid derivatives are derived from serine or threonine, and tabtoxinine-beta-lactam is a phytotoxin. Aztreonam, a synthetic monobactam originally isolated as SQ 26,180 from Chromobacterium violaceum, is the first clinically used monobactam.

Related pathways:
Alanine, aspartate and glutamate metabolism; Glycine, serine and threonine metabolism; Lysine biosynthesis; Phenylalanine, tyrosine and tryptophan biosynthesis

References:
Hamed RB et al. The enzymes of beta-lactam biosynthesis. Nat Prod Rep 30:21-107 (2013) doi:10.1039/c2np20065a
Gunsior M et al. The biosynthetic gene cluster for a monocyclic beta-lactam antibiotic, nocardicin A. Chem Biol 11:927-38 (2004) doi:10.1016/j.chembiol.2004.04.012
Kelly WL and Townsend CA. Mutational analysis and characterization of nocardicin C-9' epimerase. J Biol Chem 279:38220-7 (2004) doi:10.1074/jbc.M405450200
Kelly WL and Townsend CA. Mutational analysis of nocK and nocL in the nocardicin a producer Nocardia uniformis. J Bacteriol 187:739-46 (2005) doi:10.1128/JB.187.2.739-746.2005
Reeve AM et al. Purification, characterization, and cloning of an S-adenosylmethionine-dependent 3-amino-3-carboxypropyltransferase in nocardicin biosynthesis. J Biol Chem 273:30695-703 (1998) PMID:9804844
Kelly WL and Townsend CA. Role of the cytochrome P450 NocL in nocardicin A biosynthesis. J Am Chem Soc 124:8186-7 (2002) doi:10.1021/ja025926g
Hubbard BK et al. Biosynthesis of L-p-hydroxyphenylglycine, a non-proteinogenic amino acid constituent of peptide antibiotics. Chem Biol 7:931-42 (2000) doi:10.1016/S1074-5521(00)00043-0
Gaudelli NM et al. beta-Lactam formation by a non-ribosomal peptide synthetase during antibiotic biosynthesis. Nature 520:383-7 (2015) doi:10.1038/nature14100
Gaudelli NM and Townsend CA. Epimerization and substrate gating by a TE domain in beta-lactam antibiotic biosynthesis. Nat Chem Biol 10:251-8 (2014) doi:10.1038/nchembio.1456
Davidsen JM and Townsend CA. In vivo characterization of nonribosomal peptide synthetases NocA and NocB in the biosynthesis of nocardicin A. Chem Biol 19:297-306 (2012) doi:10.1016/j.chembiol.2011.10.020
Davidsen JM et al. Non-ribosomal propeptide precursor in nocardicin A biosynthesis predicted from adenylation domain specificity dependent on the MbtH family protein NocI. J Am Chem Soc 135:1749-59 (2013) doi:10.1021/ja307710d
O'Sullivan J et al. Biosynthesis of monobactam compounds: origin of the carbon atoms in the beta-lactam ring. Antimicrob Agents Chemother 21:558-64 (1982) PMID:6805424
O'Sullivan J et al. Sulfur metabolism in the biosynthesis of monobactams. Antimicrob Agents Chemother 23:598-602 (1983) PMID:6859838
Kinscherf TG and Willis DK. The biosynthetic gene cluster for the beta-lactam antibiotic tabtoxin in Pseudomonas syringae. J Antibiot (Tokyo) 58:817-21 (2005) doi:10.1038/ja.2005.109
Wencewicz TA and Walsh CT. Pseudomonas syringae self-protection from tabtoxinine-beta-lactam by ligase TblF and acetylase Ttr. Biochemistry 51:7712-25 (2012) doi:10.1021/bi3011384
Arai T et al. L-amino acid ligase from Pseudomonas syringae producing tabtoxin can be used for enzymatic synthesis of various functional peptides. Appl Environ Microbiol 79:5023-9 (2013) doi:10.1128/AEM.01003-13
Engst K and Shaw PD. Identification of a lysA-like gene required for tabtoxin biosynthesis and pathogenicity in Pseudomonas syringae pv. tabaci strain PTBR2.024. Mol Plant Microbe Interact 5:322-9 (1992) PMID:1515668
Liu L and Shaw PD. Characterization of dapB, a gene required by Pseudomonas syringae pv. tabaci BR2.024 for lysine and tabtoxinine-beta-lactam biosynthesis. J Bacteriol 179:507-13 (1997) PMID:8990304
Liu L and Shaw PD. A possible role for acetylated intermediates in diaminopimelate and tabtoxinine-beta-lactam biosynthesis in Pseudomonas syringae pv. tabaci BR2.024. J Bacteriol 179:5922-7 (1997) PMID:9294453
Unkefer CJ et al. The biosynthesis of tabtoxinine-beta-lactam. Use of specifically 13C-labeled glucose and 13C NMR spectroscopy to identify its biosynthetic precursors. J Biol Chem 262:4994-9 (1987) PMID:2881927
